Acetoin degradation in Neobacillus notoginsengisoli

Class: Ketone degradation. Proteins placed by automatic annotation (unreviewed entries).

Other members. Genes: D1B31_11330 (A0A417YUB2)
